Organism: Agathobacter rectalis ATCC 33656, genome GCF_000020605.1 (Clostridia); 1 of 33 orthologous groups of one pathway present.

- Rpl7Ae, Ribosomal protein L7Ae (RNA K-turn-binding protein) (COG1358): EUBREC_RS08770 (WP_012742784.1, 97 aa)
Not found in this genome: RPP1A (COG2058), RPL13 (COG4352), RPL14A (COG2163), RPL15A (COG1632), RPL18A (COG1727), RPL19A (COG2147), RPL20A (COG2157), RPL21A (COG2139), RPL24A (COG2075), RPL30E (COG1911), RPL31A (COG2097), Rpl32e (COG1717), RPL34A (COG2174), Rpl35A (COG2451), RPL43A (COG1997), RPL37A (COG2126), RPL39 (COG2167), RPL40A (COG1552), RPL42A (COG1631), RPS3A (COG1890), RPS4A (COG1471), RPS6A (COG2125), RPS8A (COG2007), RPS17A (COG1383), RPS19A (COG2238), RPS24A (COG2004), RPS25 (COG4901), RPS26B (COG4830), RPS27ae (COG1998), RPS27A (COG2051), RPS28A (COG2053), RPS30 (COG4919)

Pathway or system: Archaeal ribosomal proteins.
